Organism: Callithrix jacchus. Proteins placed by automatic annotation (unreviewed entries).

Sub-pathway: L-alanine and anthranilate from L-kynurenine
Step 1 of 1: kynureninase (EC 3.7.1.3). Genes: KYNU (F6YX40)
  3-hydroxy-L-kynurenine + H2O = 3-hydroxyanthranilate + L-alanine + H(+) [RHEA:25143]
  L-kynurenine + H2O = anthranilate + L-alanine + H(+) [RHEA:16813]

Sub-pathway: kynurenate from L-kynurenine
Step 1 of 2: kynurenine--oxoglutarate transaminase (EC 2.6.1.7); cysteine-S-conjugate beta-lyase (EC 4.4.1.13); kynurenine--glyoxylate transaminase (EC 2.6.1.63). Genes: CCBL2 (U3EF63), KYAT3 (A0A8J8XKQ2)
  L-kynurenine + 2-oxoglutarate = kynurenate + L-glutamate + H2O [RHEA:65560]
  an S-substituted L-cysteine + H2O = a thiol + pyruvate + NH4(+) [RHEA:18121]
  L-kynurenine + glyoxylate = kynurenate + glycine + H2O [RHEA:65896]
  3-hydroxy-L-kynurenine + glyoxylate = xanthurenate + glycine + H2O [RHEA:65900]

Pathway: L-kynurenine degradation (amino-acid degradation) in Callithrix jacchus.
